phytochelatins biosynthesis

Organism: Zea mays Ki11
Source: MaizeGDB_E2P2_Ki11 E2P2 pathway table (computationally predicted pathway/genome database)

Steps:
1. a phytochelatin + glutathione => a phytochelatin + glycine (EC 2.3.2.15; 2.3.2.15-RXN)
   enzyme: glutathione gamma-glutamylcysteinyltransferase, encoded by Zm00030ab080550, Zm00030ab338230, Zm00030ab340590

Genes (3): Zm00030ab080550, Zm00030ab338230, Zm00030ab340590

Identifier: PWY-6745
Synonyms: biosynthesis of heavy metal-binding ligands
Pathway class: Detoxification
Evidence in the reference record: computational

Summary (from the reference record of this pathway):
Phytochelatins are oligomers of glutathione that function as metal chelators and are vital for heavy metal detoxification by organisms [PMID 19224399]. They are widely distributed among living organisms including fungi, algae, nematodes and higher plants. Phytochelatins are formed by the action of the enzyme phytochelatin synthase [PMID 21369921]. The enzyme mechanism has been studied in detail and it appears that the substrate is glutathione molecules with blocked thiol groups. Increase in the amount of heavy metals leads to glutathione being blocked, which in turn results in increased phytochelatin synthase activity in the cells [PMID 19067014, 19017114]. In higher plants the phytochelatins are transported to the vacuoles for the sequestering of metal ions away from proteins in the cytosol.
